# Valine, leucine and isoleucine biosynthesis - Candidatus Nitrosopelagicus brevis
KEGG pathway nbv00290
Organism: Candidatus Nitrosopelagicus brevis (Prokaryotes > Archaea > Nitrososphaerota > Nitrosopelagicus)
Projected from a reference pathway through KEGG orthologs, so not all of it need apply to this organism.
Class: Metabolism > Amino acid metabolism

## Valine/isoleucine biosynthesis, pyruvate => valine / 2-oxobutanoate => isoleucine (module M00019, complete in this genome)
(1) Pyruvate => (S)-2-Acetolactate. (S)-2-Acetolactate + CO2 <=> 2 Pyruvate (R00226, EC 2.2.1.6). Catalysed by acetolactate synthase I/II/III large subunit: ilvB (T478_0888); acetolactate synthase I/III small subunit: ilvN (T478_0887).
(2) (S)-2-Acetolactate <=> 3-Hydroxy-3-methyl-2-oxobutanoic acid (R05071, EC 1.1.1.86). Catalysed by ketol-acid reductoisomerase: ilvC (T478_0625).
(3) 3-Hydroxy-3-methyl-2-oxobutanoic acid <=> (R)-2,3-Dihydroxy-3-methylbutanoate. (R)-2,3-Dihydroxy-3-methylbutanoate + NADP+ <=> 3-Hydroxy-3-methyl-2-oxobutanoic acid + NADPH + H+ (R04440, EC 1.1.1.86). Catalysed by ketol-acid reductoisomerase: ilvC.
  Alternative to steps 2-3: (S)-2-Acetolactate => (R)-2,3-Dihydroxy-3-methylbutanoate. (R)-2,3-Dihydroxy-3-methylbutanoate + NADP+ <=> (S)-2-Acetolactate + NADPH + H+ (R04439, EC 1.1.1.86). Catalysed by ketol-acid reductoisomerase: ilvC.
(4) (R)-2,3-Dihydroxy-3-methylbutanoate => 3-Methyl-2-oxobutanoic acid. (R)-2,3-Dihydroxy-3-methylbutanoate <=> 3-Methyl-2-oxobutanoic acid + H2O (R04441, EC 4.2.1.9). Catalysed by dihydroxy-acid dehydratase: ilvD (T478_0785).
(5) 3-Methyl-2-oxobutanoic acid => L-Valine. L-Valine + 2-Oxoglutarate <=> 3-Methyl-2-oxobutanoic acid + L-Glutamate (R01214, EC 2.6.1.42). Catalysed by branched-chain amino acid aminotransferase: ilvE (T478_1202), ilvE (T478_0218).
(6) New starting compound: 2-Oxobutanoate => (S)-2-Aceto-2-hydroxybutanoate. Pyruvate + 2-Oxobutanoate <=> (S)-2-Aceto-2-hydroxybutanoate + CO2 (R08648, EC 2.2.1.6). Catalysed by acetolactate synthase I/II/III large subunit: ilvB; acetolactate synthase I/III small subunit: ilvN.
(7) (S)-2-Aceto-2-hydroxybutanoate <=> (R)-3-Hydroxy-3-methyl-2-oxopentanoate (R05069, EC 1.1.1.86). Catalysed by ketol-acid reductoisomerase: ilvC.
(8) (R)-3-Hydroxy-3-methyl-2-oxopentanoate <=> (R)-2,3-Dihydroxy-3-methylpentanoate. (R)-2,3-Dihydroxy-3-methylpentanoate + NADP+ <=> (R)-3-Hydroxy-3-methyl-2-oxopentanoate + NADPH + H+ (R05068, EC 1.1.1.86). Catalysed by ketol-acid reductoisomerase: ilvC.
(9) (R)-2,3-Dihydroxy-3-methylpentanoate => (S)-3-Methyl-2-oxopentanoic acid. (R)-2,3-Dihydroxy-3-methylpentanoate <=> (S)-3-Methyl-2-oxopentanoic acid + H2O (R05070, EC 4.2.1.9). Catalysed by dihydroxy-acid dehydratase: ilvD.
(10) (S)-3-Methyl-2-oxopentanoic acid => L-Isoleucine. L-Isoleucine + 2-Oxoglutarate <=> (S)-3-Methyl-2-oxopentanoic acid + L-Glutamate (R02199, EC 2.6.1.42). Catalysed by branched-chain amino acid aminotransferase: ilvE.

## Leucine biosynthesis, 2-oxoisovalerate => 2-oxoisocaproate (module M00432, complete in this genome)
(1) 3-Methyl-2-oxobutanoic acid + Acetyl-CoA => alpha-Isopropylmalate. alpha-Isopropylmalate + CoA <=> Acetyl-CoA + 3-Methyl-2-oxobutanoic acid + H2O (R01213, EC 2.3.3.13). Catalysed by 2-isopropylmalate synthase: T478_0886.
(2) alpha-Isopropylmalate <=> (2R,3S)-3-Isopropylmalate. alpha-Isopropylmalate <=> 2-Isopropylmaleate + H2O (R03968, EC 4.2.1.33). Catalysed by 3-isopropylmalate/(R)-2-methylmalate dehydratase large subunit: T478_0395, leuC (T478_0397); 3-isopropylmalate/(R)-2-methylmalate dehydratase small subunit: T478_0396, leuD (T478_0398). Then: (2R,3S)-3-Isopropylmalate <=> 2-Isopropylmaleate + H2O (R04001, EC 4.2.1.33). Catalysed by 3-isopropylmalate/(R)-2-methylmalate dehydratase large subunit: T478_0395, leuC; 3-isopropylmalate/(R)-2-methylmalate dehydratase small subunit: T478_0396, leuD.
(3) (2R,3S)-3-Isopropylmalate => 4-Methyl-2-oxopentanoate. (2R,3S)-3-Isopropylmalate + NAD+ <=> (2S)-2-Isopropyl-3-oxosuccinate + NADH + H+ (R04426, EC 1.1.1.85). Catalysed by 3-isopropylmalate dehydrogenase: T478_0885. Then: 4-Methyl-2-oxopentanoate + CO2 <=> (2S)-2-Isopropyl-3-oxosuccinate (R01652). Non-enzymatic.

## Isoleucine biosynthesis, pyruvate => 2-oxobutanoate (module M00535, partly present)
(1) Pyruvate => (R)-2-Methylmalate. Reaction R07399. No gene is listed for this step.
(2) (R)-2-Methylmalate => 2-Methylmaleate. (R)-2-Methylmalate <=> 2-Methylmaleate + H2O (R03896, EC 4.2.1.35). Catalysed by 3-isopropylmalate/(R)-2-methylmalate dehydratase large subunit: T478_0395, leuC; 3-isopropylmalate/(R)-2-methylmalate dehydratase small subunit: T478_0396, leuD.
(3) 2-Methylmaleate => D-erythro-3-Methylmalate. 2-Methylmaleate + H2O <=> D-erythro-3-Methylmalate (R03898, EC 4.2.1.35). Catalysed by 3-isopropylmalate/(R)-2-methylmalate dehydratase large subunit: T478_0395, leuC; 3-isopropylmalate/(R)-2-methylmalate dehydratase small subunit: T478_0396, leuD.
(4) D-erythro-3-Methylmalate => 2-Oxobutanoate. 2-Oxobutanoate + CO2 + NADH + H+ <=> D-erythro-3-Methylmalate + NAD+ (R00994, EC 1.1.1.85). Catalysed by 3-isopropylmalate dehydrogenase: T478_0885.

## Further reactions
  L-Threonine => 2-Oxobutanoate. L-Threonine <=> 2-Oxobutanoate + Ammonia (R00996, EC 4.3.1.19). Catalysed by threonine dehydratase: ilvA (T478_0746).
  3-Methyl-2-oxobutanoic acid <=> L-Valine. L-Valine + Pyruvate <=> 3-Methyl-2-oxobutanoic acid + L-Alanine (R01215, EC 2.6.1.66). Catalysed by alanine-synthesizing transaminase: T478_0205.
  L-Leucine <=> 4-Methyl-2-oxopentanoate. L-Leucine + 2-Oxoglutarate <=> 4-Methyl-2-oxopentanoate + L-Glutamate (R01090, EC 2.6.1.42). Catalysed by branched-chain amino acid aminotransferase: ilvE.

## Modules complete in this genome
  Valine/isoleucine biosynthesis, pyruvate => valine / 2-oxobutanoate => isoleucine (M00019)
  Isoleucine biosynthesis, threonine => 2-oxobutanoate => isoleucine (M00570)
  Leucine biosynthesis, 2-oxoisovalerate => 2-oxoisocaproate (M00432)
